MapMan bin: Photosynthesis > photophosphorylation > photosystem II > assembly and maintenance > LTO1 protein
Species: Chondrus crispus
Database: MapMan bin assignment (Mercator4 X4, Ensembl Plants 39)
Identifier: 1.1.1.3.24
Parent bin: Photosynthesis > photophosphorylation > photosystem II > assembly and maintenance

Genes assigned to this bin (1):
- CHC_T00002659001 (hypothetical protein)
